Glycerophospholipid metabolism in Ereboglobus luteus

Class: Membrane lipid metabolism. Proteins placed by automatic annotation (unreviewed entries).

Member: glycerol-3-phosphate dehydrogenase [NAD(P)(+)] (EC 1.1.1.94); glycerol-3-phosphate dehydrogenase (NAD(+)) (EC 1.1.1.8). Genes: gpsA (CKA38_03805, A0A2U8E0Z3)
  sn-glycerol 3-phosphate + NAD(+) = dihydroxyacetone phosphate + NADH + H(+) [RHEA:11092]
  sn-glycerol 3-phosphate + NADP(+) = dihydroxyacetone phosphate + NADPH + H(+) [RHEA:11096]
